# Protein modification > phosphorylation > TKL protein kinase superfamily > protein kinase (WAK/WAKL)

Organism: Actinidia chinensis
Source: MapMan bin assignment (PLAZA 5.0)

Genes assigned to this bin (21):
- Actinidia02915
- Actinidia05356
- Actinidia05358
- Actinidia15193
- Actinidia15195
- Actinidia15196
- Actinidia15197
- Actinidia15198
- Actinidia15285
- Actinidia16594
- Actinidia16595
- Actinidia16596
- Actinidia16597
- Actinidia22581
- Actinidia25768
- Actinidia25772
- Actinidia25774
- Actinidia26493
- Actinidia29850
- Actinidia30987
- Actinidia35539

Identifier: 18.4.1.25
Parent bin: Protein modification > phosphorylation > TKL protein kinase superfamily
